A KEGG organism pathway
Organism: Lentzea guizhouensis (Prokaryotes > Bacteria > Actinomycetota > Lentzea)
Projected from a reference pathway through KEGG orthologs, so not all of it need apply to this organism.

[Reactions]
  2,7-Dihydroxy-5-methyl-1-naphthoate => 2-Hydroxy-7-methoxy-5-methyl-1-naphthoate. S-Adenosyl-L-methionine + 2,7-Dihydroxy-5-methyl-1-naphthoate <=> S-Adenosyl-L-homocysteine + 2-Hydroxy-7-methoxy-5-methyl-1-naphthoate (R10963, EC 2.1.1.303). Catalysed by 2,7-dihydroxy-5-methyl-1-naphthoate 7-O-methyltransferase: BBK82_29280.
  3-Hydroxyhexadeca-4,6,8,10,12,14-hexaenoyl-[acp] => 1,3,5,7,9,11,13-Pentadecaheptaene. 3-Hydroxyhexadeca-4,6,8,10,12,14-hexaenoyl-[acp] <=> 1,3,5,7,9,11,13-Pentadecaheptaene + CO2 + Acyl-carrier protein (R11436). Catalysed by enediyne core biosynthesis thioesterase: BBK82_30830.

[Other genes on the map]
  BBK82_36710: hypothetical protein [K21159]
  BBK82_29320: epoxide hydrolase [K21159]
  BBK82_36825: epoxide hydrolase [K21159]
  BBK82_22250: epoxide hydrolase [K21159]
  BBK82_02565: epoxide hydrolase [K21159]
  BBK82_30770: hypothetical protein [K21161]
  BBK82_30800: hypothetical protein [K21163]

Name of this pathway: Biosynthesis of enediyne antibiotics - Lentzea guizhouensis
KEGG pathway led01059
Class: Metabolism > Metabolism of terpenoids and polyketides
